Pathway: Tryptophan metabolism - Flavobacterium channae
KEGG pathway fcb00380
Organism: Flavobacterium channae (Prokaryotes > Bacteria > Bacteroidota > Flavobacterium)
Derived from the reference map by orthology, which does not show that the pathway is active here.
Only part of this genome's gene assignments is listed here.
Class: Metabolism > Amino acid metabolism

Tryptophan metabolism, tryptophan => kynurenine => 2-aminomuconate (module M00038, partly present)
1) L-Tryptophan => L-Formylkynurenine. L-Tryptophan + Oxygen <=> L-Formylkynurenine (R00678, EC 1.13.11.11). Catalysed by tryptophan 2,3-dioxygenase: LOS89_00560.
2) L-Formylkynurenine => L-Kynurenine. Reaction R01959.
3) L-Kynurenine => 3-Hydroxy-L-kynurenine. L-Kynurenine + Oxygen + NADPH + H+ <=> 3-Hydroxy-L-kynurenine + NADP+ + H2O (R01960, EC 1.14.13.9). Catalysed by kynurenine 3-monooxygenase: LOS89_01910.
4) 3-Hydroxy-L-kynurenine => 3-Hydroxyanthranilate. 3-Hydroxy-L-kynurenine + H2O <=> 3-Hydroxyanthranilate + L-Alanine (R02668, EC 3.7.1.3). Catalysed by kynureninase: kynU (LOS89_01875).
5) 3-Hydroxyanthranilate => 2-Amino-3-carboxymuconate semialdehyde. 3-Hydroxyanthranilate + Oxygen <=> 2-Amino-3-carboxymuconate semialdehyde (R02665, EC 1.13.11.6). Catalysed by 3-hydroxyanthranilate 3,4-dioxygenase: LOS89_00285.
6) 2-Amino-3-carboxymuconate semialdehyde => 2-Aminomuconate semialdehyde. Reaction R04323.
7) 2-Aminomuconate semialdehyde => 2-Aminomuconate. Reaction R03889.

Further reactions
* 3-Hydroxyanthranilate => Cinnavalininate. 2 3-Hydroxyanthranilate + 4 Oxygen <=> Cinnavalininate + 2 Superoxide + 2 Hydrogen peroxide + 2 H+ (R02670, EC 1.11.1.21). Catalysed by catalase-peroxidase: katG (LOS89_07705).
* 3-Indoleacetonitrile => Indole-3-acetate. 3-Indoleacetonitrile + 2 H2O <=> Indole-3-acetate + Ammonia (R03093, EC 3.5.5.1). Catalysed by nitrilase: LOS89_06215.
* L-Formylkynurenine => Formylanthranilate. L-Formylkynurenine + H2O <=> Formylanthranilate + L-Alanine (R03936, EC 3.7.1.3). Catalysed by kynureninase: kynU.
* L-Kynurenine => Anthranilate. L-Kynurenine + H2O <=> Anthranilate + L-Alanine (R00987, EC 3.7.1.3). Catalysed by kynureninase: kynU.
* 2-Oxoadipate => Glutaryl-CoA. 2-Oxoadipate + CoA + NAD+ <=> Glutaryl-CoA + CO2 + NADH + H+ (R01933, EC 1.2.1.-). Catalysed by dihydrolipoyl dehydrogenase: lpdA (LOS89_07685), lpdA (LOS89_08070); 2-oxoglutarate dehydrogenase E2 component (dihydrolipoamide succinyltransferase): LOS89_03790, odhB (LOS89_11995).
* Glutaryl-CoA => Crotonoyl-CoA. Glutaryl-CoA + Electron-transferring flavoprotein <=> Crotonoyl-CoA + Reduced electron-transferring flavoprotein + CO2 (R02488, EC 1.3.8.6). Catalysed by glutaryl-CoA dehydrogenase: LOS89_11685.
* Acetoacetyl-CoA => Acetyl-CoA. 2 Acetyl-CoA <=> CoA + Acetoacetyl-CoA (R00238, EC 2.3.1.9). Catalysed by acetyl-CoA C-acetyltransferase: LOS89_06905.
